One subsystem of AGORA2 Streptococcus constellatus subsp pharyngis SK1060, a genome-scale metabolic model of Streptococcus constellatus subsp pharyngis SK1060, version 2.01: 32 reactions and 46 genes.

1. 6-phospho-beta-glucosidase, EC 3.2.1.86
   H2O + Salicin 6-phosphate => 2-(Hydroxymethyl)phenol + D-Glucose 6-phosphate  (cytosol)
   Genes: g.23362.CDS.2391 or g.23362.CDS.780 or g.23362.CDS.2352 or g.23362.CDS.2328
   MetaNetX MNXR68225

2. alpha-D-Glucose 6-phosphate ketol-isomerase, EC 5.3.1.9
   D-Glucose 6-phosphate <=> beta-D-glucose 6-phosphate  (cytosol)
   Genes: g.23362.CDS.2194
   MetaNetX MNXR69084

3. beta-D-Glucose 6-phosphate ketol-isomerase, EC 5.3.1.9
   beta-D-glucose 6-phosphate <=> D-Fructose 6-phosphate  (cytosol)
   Genes: g.23362.CDS.2194
   MetaNetX MNXR82946

4. Phosphofructokinase, EC 2.7.1.11
   ATP + D-Fructose 6-phosphate => ADP + D-Fructose 1,6-bisphosphate + H+  (cytosol)
   Genes: 1035184.3.peg.519 or 1035184.3.peg.520
   MetaNetX MNXR102507

5. Fructose-Bisphosphate Aldolase, EC 4.1.2.13
   D-Fructose 1,6-bisphosphate <=> Dihydroxyacetone phosphate + Glyceraldehyde 3-phosphate  (cytosol)
   Genes: 1035184.3.peg.71
   Rhea 14732; KEGG R01068; MetaNetX MNXR99459

6. Triose-Phosphate Isomerase, EC 5.3.1.1
   Dihydroxyacetone phosphate <=> Glyceraldehyde 3-phosphate  (cytosol)
   Genes: 1035184.3.peg.1083 or 1035184.3.peg.1907
   KEGG R01015; MetaNetX MNXR104918

7. Glyceraldehyde-3-Phosphate Dehydrogenase, EC 1.2.1.12, 1.2.1.59
   Glyceraldehyde 3-phosphate + NAD+ + phosphate <=> 3-Phospho-D-glyceroyl phosphate + H+ + NADH  (cytosol)
   Genes: 1035184.3.peg.2175
   Rhea 10303; KEGG R01061; MetaNetX MNXR100040

8. Acylphosphatase, EC 3.6.1.7
   3-Phospho-D-glyceroyl phosphate + H2O => 3-Phospho-D-glycerate + H+ + phosphate  (cytosol)
   Genes: g.23362.CDS.1295
   KEGG R01515; MetaNetX MNXR95410

9. Phosphoglycerate Kinase, EC 2.7.2.3
   3-Phospho-D-glycerate + ATP <=> 3-Phospho-D-glyceroyl phosphate + ADP  (cytosol)
   Genes: 1035184.3.peg.1597
   Rhea 14804; KEGG R01512; MetaNetX MNXR102538

10. Diphosphoglyceromutase, EC 5.4.2.4
   3-Phospho-D-glyceroyl phosphate <=> 2,3-bisphosphonato-D-glycerate(5-) + H+  (cytosol)
   Genes: g.23362.CDS.21
   MetaNetX MNXR97765

11. Phosphoglycerate Mutase, EC 5.4.2.1, 5.4.2.11, 5.4.2.12
   D-Glycerate 2-phosphate <=> 3-Phospho-D-glycerate  (cytosol)
   Genes: 1035184.3.peg.1228
   Rhea 15904; KEGG R01518; MetaNetX MNXR102547

12. Fructose-Bisphosphatase, EC 3.1.3.11
   D-Fructose 1,6-bisphosphate + H2O => D-Fructose 6-phosphate + phosphate  (cytosol)
   Genes: 1035184.3.peg.925
   MetaNetX MNXR99465

13. Glucose-6-Phosphate Isomerase, EC 5.3.1.9
   D-Glucose 6-phosphate <=> D-Fructose 6-phosphate  (cytosol)
   Genes: 1035184.3.peg.2238
   MetaNetX MNXR102535

14. Phosphoglucomutase, EC 5.4.2.2, 5.4.2.5, 5.4.2.8
   D-Glucose 1-phosphate <=> D-Glucose 6-phosphate  (cytosol)
   Genes: g.23362.CDS.879
   KEGG R08639; MetaNetX MNXR102548

15. Salicin 6 phosphate glucohydrolase, EC 3.2.1.86
   H2O + Salicin 6-phosphate => 2-(Hydroxymethyl)phenol + beta-D-glucose 6-phosphate  (cytosol)
   Genes: ((g.23362.CDS.2328 or g.23362.CDS.780 or g.23362.CDS.2391 or g.23362.CDS.2352)) or ((g.23362.CDS.2328 or g.23362.CDS.2352 or g.23362.CDS.2391 or g.23362.CDS.780))
   MetaNetX MNXR54928

16. Arbutin 6-phosphate glucohydrolase, EC 3.2.1.86
   Arbutin 6-phosphate + H2O => D-Glucose 6-phosphate + Hydroquinone  (cytosol)
   Genes: g.23362.CDS.2328 or g.23362.CDS.2352 or g.23362.CDS.780 or g.23362.CDS.2391
   MetaNetX MNXR80352

17. Arbutin 6-phosphate glucohydrolase, EC 3.2.1.86
   Arbutin 6-phosphate + H2O => beta-D-glucose 6-phosphate + Hydroquinone  (cytosol)
   Genes: ((g.23362.CDS.2328 or g.23362.CDS.780 or g.23362.CDS.2391 or g.23362.CDS.2352)) or ((g.23362.CDS.780 or g.23362.CDS.2391 or g.23362.CDS.2352 or g.23362.CDS.2328))
   MetaNetX MNXR79708

18. alcohol dehydrogenase (ethanol), EC 1.1.1.1, 1.1.1.71
   Ethanol + NAD+ <=> Acetaldehyde + H+ + NADH  (cytosol)
   Genes: ((g.23362.CDS.874 or g.23362.CDS.2318 or g.23362.CDS.2026 or g.23362.CDS.2000 or g.23362.CDS.760 or g.23362.CDS.2063)) or ((g.23362.CDS.2318 or g.23362.CDS.874 or g.23362.CDS.2026 or g.23362.CDS.2000 or g.23362.CDS.760 or g.23362.CDS.2063))
   Rhea 25293; KEGG R00754; MetaNetX MNXR95725

19. 6-phospho-beta-glucosidase, EC 3.2.1.86
   6-Phospho-beta-D-glucosyl-(1,4)-D-glucose + H2O => D-Glucose 6-phosphate + D-glucose  (cytosol)
   Genes: ((g.23362.CDS.2328 or g.23362.CDS.780 or g.23362.CDS.2391 or g.23362.CDS.2352)) or ((g.23362.CDS.2328 or g.23362.CDS.2391 or g.23362.CDS.780 or g.23362.CDS.2352))
   MetaNetX MNXR93692

20. aldose 1-epimerase (glucose), reversible, EC 5.1.3.3
   beta D-glucose <=> D-glucose  (cytosol)
   Genes: g.23362.CDS.2369
   MetaNetX MNXR93728

21. Hexokinase (D-Glucose:ATP), EC 2.7.1.1, 2.7.1.2
   ATP + D-glucose => ADP + D-Glucose 6-phosphate + H+  (cytosol)
   Genes: 1035184.3.peg.856
   Rhea 17828; KEGG R00299; MetaNetX MNXR100612

22. Enolase, EC 4.2.1.11
   D-Glycerate 2-phosphate <=> H2O + Phosphoenolpyruvate  (cytosol)
   Genes: 1035184.3.peg.821
   Rhea 10167; KEGG R00658; MetaNetX MNXR97932

23. Pyruvate Kinase, EC 2.7.1.40
   ADP + H+ + Phosphoenolpyruvate => ATP + Pyruvate  (cytosol)
   Genes: g.23362.CDS.128
   Rhea 18160; KEGG R00200; MetaNetX MNXR103371

24. L-Lactate Dehydrogenase, EC 1.1.1.27
   L-lactate + NAD+ <=> H+ + NADH + Pyruvate  (cytosol)
   Genes: ((g.23362.CDS.705)) or ((g.23362.CDS.705))
   Rhea 23447; KEGG R00703; MetaNetX MNXR101040

25. Pyruvate,phosphate dikinase., EC 2.7.9.1
   ATP + phosphate + Pyruvate => AMP + H+ + Phosphoenolpyruvate + Diphosphate  (cytosol)
   Genes: g.23362.CDS.44 or g.23362.CDS.672 or g.23362.CDS.410
   MetaNetX MNXR4389

26. fructose-1-phosphate kinase, EC 2.7.1.56
   ATP + D-Fructose 1-phosphate => ADP + D-Fructose 1,6-bisphosphate + H+  (cytosol)
   Genes: 1035184.3.peg.484
   MetaNetX MNXR2301

27. glucose-1-phosphate adenylyltransferase, EC 2.7.7.27
   ATP + D-Glucose 1-phosphate + H+ => ADP alpha-D-glucoside(2-) + Diphosphate  (cytosol)
   Genes: (g.23362.CDS.323) and (g.23362.CDS.217 or g.23362.CDS.292)
   MetaNetX MNXR33815

28. ATPD-glucose 6-phosphotransferase, EC 2.7.1.1
   ATP + beta D-glucose => ADP + beta-D-glucose 6-phosphate + H+  (cytosol)
   Genes: g.23362.CDS.764
   MetaNetX MNXR5673

29. pyruvate dehydrogenase (dihydrolipoamide) reversible, EC 2.3.1.12
   S-Acetyldihydrolipoamide + CoA <=> Acetyl-CoA + dihydrolipoamide  (cytosol)
   Genes: g.23362.CDS.78
   MetaNetX MNXR55828

30. pyruvate dehydrogenase (dihydrolipoamide dehydrogenase), EC 1.8.1.4
   dihydrolipoamide + NAD+ => H+ + lipoamide + NADH  (cytosol)
   Genes: ((g.23362.CDS.932)) or ((g.23362.CDS.731))
   MetaNetX MNXR55548

31. Phosphoenolpyruvate Carboxykinase (GTP), EC 4.1.1.32
   GTP + Oxaloacetate => CO2 + GDP + Phosphoenolpyruvate  (cytosol)
   Genes: g.23362.CDS.920
   MetaNetX MNXR69652

32. Phosphofructokinase, EC 2.7.1.11
   ATP + D-Tagatose 6-phosphate => ADP + H+ + D-Tagatose 1,6-biphosphate  (cytosol)
   Genes: ((g.23362.CDS.6)) or ((g.23362.CDS.882 or g.23362.CDS.1)) or ((g.23362.CDS.1138)) or ((g.23362.CDS.483))
   MetaNetX MNXR4173

Genes: g.23362.CDS.2391, g.23362.CDS.780, g.23362.CDS.2352, g.23362.CDS.2328, g.23362.CDS.1295, g.23362.CDS.874, g.23362.CDS.2318, g.23362.CDS.2026, g.23362.CDS.2000, g.23362.CDS.760, g.23362.CDS.2063, g.23362.CDS.21, 1035184.3.peg.821, 1035184.3.peg.71, 1035184.3.peg.925, 1035184.3.peg.484, g.23362.CDS.2194, g.23362.CDS.2369, 1035184.3.peg.2175, g.23362.CDS.323, g.23362.CDS.217, g.23362.CDS.292, 1035184.3.peg.856, g.23362.CDS.764, g.23362.CDS.705, g.23362.CDS.78, g.23362.CDS.932, g.23362.CDS.731, g.23362.CDS.920, 1035184.3.peg.519, 1035184.3.peg.520, g.23362.CDS.6, g.23362.CDS.882, g.23362.CDS.1, g.23362.CDS.1138, g.23362.CDS.483, 1035184.3.peg.2238, 1035184.3.peg.1597, 1035184.3.peg.1228, g.23362.CDS.879, g.23362.CDS.44, g.23362.CDS.672, g.23362.CDS.410, g.23362.CDS.128, 1035184.3.peg.1083, 1035184.3.peg.1907

Subsystem: Glycolysis/gluconeogenesis